Pathway: Nicotinate and nicotinamide metabolism - Paraflavitalea soli
KEGG pathway pseg00760
Organism: Paraflavitalea soli (Prokaryotes > Bacteria > Bacteroidota > Paraflavitalea)
The steps and any description are KEGG's general ones. This genome's genes are matched to them by orthology.
Class: Metabolism > Metabolism of cofactors and vitamins

NAD biosynthesis, aspartate => quinolinate => NAD (module M00115, complete in this genome):
1. L-Aspartate => Iminoaspartate. L-Aspartate + Oxygen <=> Iminoaspartate + Hydrogen peroxide (R00481, EC 1.4.3.16). Catalysed by L-aspartate oxidase: nadB (D3H65_24995).
2. Iminoaspartate => Quinolinate. Quinolinate + 2 H2O + Orthophosphate <=> Iminoaspartate + Glycerone phosphate (R04292, EC 2.5.1.72). Catalysed by quinolinate synthase: nadA (D3H65_23000).
3. Quinolinate => Nicotinate D-ribonucleotide. Nicotinate D-ribonucleotide + Diphosphate + CO2 <=> Quinolinate + 5-Phospho-alpha-D-ribose 1-diphosphate (R03348, EC 2.4.2.19). Catalysed by nicotinate-nucleotide pyrophosphorylase (carboxylating): nadC (D3H65_26215).
4. Nicotinate D-ribonucleotide <=> Deamino-NAD+. ATP + Nicotinate D-ribonucleotide <=> Diphosphate + Deamino-NAD+ (R03005, EC 2.7.7.1, 2.7.7.18). Catalysed by nicotinate-nucleotide adenylyltransferase: D3H65_23025; HTH-type transcriptional regulator, transcriptional repressor of NAD biosynthesis genes: D3H65_23130; bifunctional NMN adenylyltransferase/nudix hydrolase: D3H65_23155.
5. Deamino-NAD+ => NAD+. ATP + Deamino-NAD+ + L-Glutamine + H2O <=> AMP + Diphosphate + NAD+ + L-Glutamate (R00257, EC 6.3.5.1). Catalysed by NAD+ synthase (glutamine-hydrolysing): D3H65_20630.

Further reactions:
Nicotinate => 6-Hydroxynicotinate. Nicotinate + H2O + 2 Ferricytochrome <=> 6-Hydroxynicotinate + 2 Ferrocytochrome + 2 H+ (R09473, EC 1.17.2.1). Catalysed by nicotinate dehydrogenase subunit A: D3H65_15520; nicotinate dehydrogenase subunit B: D3H65_15515.
Nicotinate D-ribonucleotide => Nicotinate D-ribonucleoside. Nicotinate D-ribonucleotide + H2O <=> Nicotinate D-ribonucleoside + Orthophosphate (R03346, EC 3.1.3.5). Catalysed by 5'/3'-nucleotidase: surE (D3H65_24765), surE (D3H65_18840).
Nicotinate D-ribonucleoside <=> Nicotinate. Nicotinate D-ribonucleoside + Orthophosphate <=> Nicotinate + alpha-D-Ribose 1-phosphate + H+ (R02295, EC 2.4.2.1). Catalysed by purine-nucleoside phosphorylase: D3H65_32115.
Nicotinamide D-ribonucleotide <=> NAD+. ATP + Nicotinamide D-ribonucleotide <=> Diphosphate + NAD+ (R00137, EC 2.7.7.1, 2.7.7.18). Catalysed by nicotinate-nucleotide adenylyltransferase: D3H65_23025; HTH-type transcriptional regulator, transcriptional repressor of NAD biosynthesis genes: D3H65_23130; bifunctional NMN adenylyltransferase/nudix hydrolase: D3H65_23155.
NAD+ => NADP+. ATP + NAD+ <=> ADP + NADP+ (R00104, EC 2.7.1.23). Catalysed by NAD+ kinase: D3H65_22020.
NAD+ => Nicotinamide. NAD+ + Histone N6-acetyl-L-lysine + H2O <=> Nicotinamide + Histone-L-lysine + O-Acetyl-ADP-ribose + H+ (R10633, EC 2.3.1.286). Catalysed by NAD-dependent protein deacetylase/lipoamidase: D3H65_03840.
NAD+ => Nicotinamide. NAD+ + Protein N6-acetyl-L-lysine + H2O <=> Nicotinamide + Protein lysine + O-Acetyl-ADP-ribose + H+ (R10634, EC 2.3.1.286). Catalysed by NAD-dependent protein deacetylase/lipoamidase: D3H65_03840.
NAD+ <=> NADP+. NADPH + NAD+ + H+ <=> NADP+ + NADH + H+ (R13176, EC 7.1.1.1). Catalysed by proton-translocating NAD(P)+ transhydrogenase subunit alpha: D3H65_30465, D3H65_30470; proton-translocating NAD(P)+ transhydrogenase subunit beta: D3H65_30475.
Nicotinamide D-ribonucleotide <=> Nicotinamide. Nicotinamide D-ribonucleotide + Diphosphate <=> Nicotinamide + 5-Phospho-alpha-D-ribose 1-diphosphate (R01271, EC 2.4.2.12). Catalysed by nicotinamide phosphoribosyltransferase: D3H65_23150.
Nicotinamide D-ribonucleotide => Nicotinate D-ribonucleotide. Nicotinamide D-ribonucleotide + H2O <=> Nicotinate D-ribonucleotide + Ammonia (R02322, EC 3.5.1.42). Catalysed by nicotinamide-nucleotide amidase: D3H65_01255.
Nicotinamide D-ribonucleotide => Nicotinamide-beta-riboside. Nicotinamide D-ribonucleotide + H2O <=> Nicotinamide-beta-riboside + Orthophosphate (R02323, EC 3.1.3.5). Catalysed by 5'/3'-nucleotidase: surE.
Nicotinamide-beta-riboside <=> Nicotinamide. Nicotinamide-beta-riboside + Orthophosphate <=> Nicotinamide + alpha-D-Ribose 1-phosphate (R02294, EC 2.4.2.1). Catalysed by purine-nucleoside phosphorylase: D3H65_32115.
Nicotinamide-beta-riboside => Nicotinamide D-ribonucleotide. ATP + Nicotinamide-beta-riboside <=> ADP + Nicotinamide D-ribonucleotide (R02324, EC 2.7.1.22). Catalysed by HTH-type transcriptional regulator, transcriptional repressor of NAD biosynthesis genes: D3H65_23130.

Modules complete in this genome:
NAD biosynthesis, aspartate => quinolinate => NAD (M00115)
